Organism: Bordetella trematum. Proteins placed by automatic annotation (unreviewed entries).

Member: preQ1 synthase (EC 1.7.1.13). Genes: queF (SAMEA3906487_04150, A0A157LCN6)
  7-aminomethyl-7-carbaguanine + 2 NADP(+) = 7-cyano-7-carbaguanine + 2 NADPH + 3 H(+) [RHEA:13409]
Member: tRNA-guanosine(34) preQ1 transglycosylase (EC 2.4.2.29). Genes: tgt (SAMEA3906487_02150, A0A157Q3B2)
  7-aminomethyl-7-carbaguanine + guanosine(34) in tRNA = 7-aminomethyl-7-carbaguanosine(34) in tRNA + guanine [RHEA:24104]
Member: S-adenosylmethionine:tRNA ribosyltransferase-isomerase (EC 2.4.99.17). Genes: queA (SAMEA3906487_02151, A0A157SIR5)
  7-aminomethyl-7-carbaguanosine(34) in tRNA + S-adenosyl-L-methionine = epoxyqueuosine(34) in tRNA + adenine + L-methionine + 2 H(+) [RHEA:32155]
Member: epoxyqueuosine reductase (EC 1.17.99.6). Genes: queH (SAMEA3906487_04071, A0A157LJI0)
  epoxyqueuosine(34) in tRNA + AH2 = queuosine(34) in tRNA + A + H2O [RHEA:32159]

Pathway: tRNA-queuosine biosynthesis (trna modification) in Bordetella trematum.
